# Shigella sonnei R15.0763

Carbohydrate-active enzymes of this genome, by CAZy family (locus or protein name [GenBank protein]).
Taxonomy ID: 624
Lineage: cellular organisms; Bacteria; Pseudomonadati; Pseudomonadota; Gammaproteobacteria; Enterobacterales; Enterobacteriaceae; Shigella
Glycoside Hydrolases (GH) in 38 proteins; GlycosylTransferases (GT) in 33 proteins; Carbohydrate Esterases (CE) in 3 proteins; Carbohydrate-Binding Modules (CBM) in 8 proteins

GH1
  AADX53_20050 (AscB) [WZJ16938.1]
  AADX53_21065 (BglA) [WZJ17112.1]
  AADX53_13155 [WZJ15868.1]
GH2
  AADX53_12835 (UidA) [WZJ15811.1]
  AADX53_06280 (LacZ) [WZJ18660.1]
GH3
  AADX53_16495 (BglX) [WZJ16354.1]
  AADX53_10535 (NagZ) [WZJ19377.1]
GH4
  AADX53_12175 (CelF) [WZJ15703.1]
  AADX53_03370 (MelA) [WZJ18200.1]
GH8
  AADX53_01000 (BcsZ) [WZJ17824.1]
GH13
  AADX53_04035 (TreC) [WZJ18306.1]
  AADX53_15410 (AmyA) [WZJ16182.1]
GH23
  AADX53_04695 (SltY) [WZJ18404.1]
  AADX53_10880 (EmtA) [WZJ19434.1]
  AADX53_22085 (MltC) [WZJ17272.1]
  AADX53_18910 (MltF) [WZJ16769.1]
GH23+CBM50+CBM50
  AADX53_05905 (MltD) [WZJ18603.1]
GH24
  AADX53_08520 [WZJ19033.1]
  AADX53_17825 [WZJ16582.1]
  AADX53_19655 (RrrD) [WZJ16877.1]
GH25
  AADX53_16295 [WZJ16325.1]
GH31
  AADX53_08890 [WZJ19097.1]
GH32
  AADX53_17945 (CscA) [WZJ16601.1]
GH37
  AADX53_23840 [WZJ17565.1]
GH38
  AADX53_08220 (MngB) [WZJ18988.1]
GH63
  AADX53_21460 (YgjK) [WZJ17176.1]
GH65
  AADX53_14450 (YcjT) [WZJ16039.1]
GH73
  AADX53_10410 (FlgJ) [WZJ19352.1]
GH77
  AADX53_23740 (MalQ) [WZJ17550.1]
GH102
  AADX53_20610 (MltA) [WZJ17040.1]
GH103
  AADX53_19975 (MltB) [WZJ16925.1]
GH186
  AADX53_13875 (OpgD) [WZJ15959.1]
  AADX53_10210 (MdoG) [WZJ19668.1]
GHnc
  AADX53_25030 [WZJ19831.1]
  AADX53_10485 (YceG) [WZJ19367.1]
GT2
  AADX53_16060 (WcaE) [WZJ16285.1]
  AADX53_00590 [WZJ17757.1]
  AADX53_00555 [WZJ17750.1]
  AADX53_10215 (MdoH) [WZJ19319.1]
  AADX53_17175 (ArnC) [WZJ16466.1]
  AADX53_16080 (WcaA) [WZJ16289.1]
GT4
  AADX53_16035 (WcaI) [WZJ16280.1]
  AADX53_00525 [WZJ17744.1]
GT5
  AADX53_24330 (GlgA) [WZJ17651.1]
GT8
  AADX53_00550 [WZJ17749.1]
  AADX53_00540 [WZJ17747.1]
  AADX53_00535 (WaaO) [WZJ17746.1]
GT9
  AADX53_00570 (RfaF) [WZJ17753.1]
  AADX53_00565 (RfaC) [WZJ17752.1]
  AADX53_00520 (RfaQ) [WZJ17743.1]
GT19
  AADX53_05750 (LpxB) [WZJ18580.1]
GT20
  AADX53_11055 (OtsA) [WZJ19460.1]
GT26
  AADX53_01605 (WecG) [WZJ17917.1]
GT28
  AADX53_05240 (MurG) [WZJ18494.1]
GT30
  AADX53_00515 (WaaA) [WZJ17742.1]
GT35
  AADX53_23745 (MalP) [WZJ17551.1]
  AADX53_24335 (GlgP) [WZJ17652.1]
GT51
  AADX53_22745 (MtgA) [WZJ17377.1]
  AADX53_23630 (MrcA) [WZJ17531.1]
  AADX53_18705 (PbpC) [WZJ16732.1]
  AADX53_05570 (MrcB) [WZJ18548.1]
GT56
  AADX53_01595 (RffT) [WZJ17915.1]
GT83
  AADX53_17190 (ArnT) [WZJ16469.1]
GT119
  AADX53_05235 (FtsW) [WZJ18493.1]
  AADX53_07740 (MrdB) [WZJ18908.1]
GT120
  AADX53_01600 (WzyE) [WZJ17916.1]
GT121
  AADX53_00560 [WZJ17751.1]
GTnc
  AADX53_16070 (WcaC) [WZJ16287.1]
CE8
  AADX53_08595 [WZJ19045.1]
CE9
  AADX53_07945 (NagA) [WZJ18938.1]
CE11
  AADX53_05270 (LpxC) [WZJ18500.1]
CBM34+GH13
  AADX53_06675 (MalZ) [WZJ18728.1]
CBM48+GH13
  AADX53_24315 (GlgB) [WZJ17648.1]
  AADX53_24320 (GlgX) [WZJ17649.1]
CBM50
  AADX53_20210 (NlpD) [WZJ16967.1]
  AADX53_11420 (MepM) [WZJ19512.1]
  AADX53_19795 (KbP) [WZJ16895.1]
  AADX53_20865 (ActS) [WZJ17077.1]